A KEGG organism pathway
Organism: Methylomonas methanica (Prokaryotes > Bacteria > other Gammaproteobacteria > Methylomonas)
Derived from the reference map by orthology, which does not show that the pathway is active here.

## Reaction sequence 1 (genes listed for only part of it)
1. Chorismate <=> 4-Hydroxybenzoate. 4-Hydroxybenzoate + Pyruvate <=> Chorismate (R01302, EC 4.1.3.40). Catalysed by chorismate lyase: Metme_1572.
2. 4-Hydroxybenzoate + all-trans-Polyprenyl diphosphate => 4-Hydroxy-3-polyprenylbenzoate. all-trans-Polyprenyl diphosphate + 4-Hydroxybenzoate <=> 4-Hydroxy-3-polyprenylbenzoate + Diphosphate (R05000, EC 2.5.1.39). Catalysed by 4-hydroxybenzoate polyprenyltransferase: Metme_0205.
3. 4-Hydroxy-3-polyprenylbenzoate => 2-Polyprenylphenol. 2-Polyprenylphenol + CO2 <=> 4-Hydroxy-3-polyprenylbenzoate (R04985, EC 4.1.1.98). Catalysed by 4-hydroxy-3-polyprenylbenzoate decarboxylase: Metme_4119; flavin prenyltransferase: Metme_0741.
4. 2-Polyprenylphenol => 2-Polyprenyl-6-hydroxyphenol. Reaction R08768. No gene is listed for this step.
5. 2-Polyprenyl-6-hydroxyphenol => 2-Polyprenyl-6-methoxyphenol. 2-Polyprenyl-6-hydroxyphenol + S-Adenosyl-L-methionine <=> 2-Polyprenyl-6-methoxyphenol + S-Adenosyl-L-homocysteine (R08769, EC 2.1.1.222). Catalysed by 2-polyprenyl-6-hydroxyphenyl methylase / 3-demethylubiquinone-9 3-methyltransferase: Metme_2962.
6. 2-Polyprenyl-6-methoxyphenol => 2-Methoxy-6-all-trans-polyprenyl-1,4-benzoquinol. 2-Polyprenyl-6-methoxyphenol + Oxygen <=> 2-Methoxy-6-all-trans-polyprenyl-1,4-benzoquinol + H2O (R12658, EC 1.14.13.-). Catalysed by 2-octaprenyl-6-methoxyphenol hydroxylase: Metme_0780.
7. 2-Methoxy-6-all-trans-polyprenyl-1,4-benzoquinol => 5-Methoxy-2-methyl-3-(all-trans-polyprenyl)benzene-1,4-diol. S-Adenosyl-L-methionine + 2-Methoxy-6-all-trans-polyprenyl-1,4-benzoquinol <=> S-Adenosyl-L-homocysteine + 5-Methoxy-2-methyl-3-(all-trans-polyprenyl)benzene-1,4-diol (R09737, EC 2.1.1.201). Catalysed by demethylmenaquinone methyltransferase / 2-methoxy-6-polyprenyl-1,4-benzoquinol methylase: Metme_0893.
8. 5-Methoxy-2-methyl-3-(all-trans-polyprenyl)benzene-1,4-diol => 3-Demethylubiquinol. 5-Methoxy-2-methyl-3-(all-trans-polyprenyl)benzene-1,4-diol + Reduced acceptor + Oxygen <=> 3-Demethylubiquinol + Acceptor + H2O (R12067, EC 1.14.99.60). Catalysed by 3-demethoxyubiquinol 3-hydroxylase: Metme_1631.
9. 3-Demethylubiquinol => Ubiquinol. S-Adenosyl-L-methionine + 3-Demethylubiquinol <=> S-Adenosyl-L-homocysteine + Ubiquinol (R12657, EC 2.1.1.64). Catalysed by 2-polyprenyl-6-hydroxyphenyl methylase / 3-demethylubiquinone-9 3-methyltransferase: Metme_2962.

## Further reactions
- Demethylmenaquinol => Menaquinol. Demethylmenaquinol + S-Adenosyl-L-methionine <=> Menaquinol + S-Adenosyl-L-homocysteine (R09736, EC 2.1.1.163). Catalysed by demethylmenaquinone methyltransferase / 2-methoxy-6-polyprenyl-1,4-benzoquinol methylase: Metme_0893.
- Phylloquinone => Phylloquinol. Phylloquinone + NADH + H+ <=> Phylloquinol + NAD+ (R03816, EC 1.6.5.2). Catalysed by NAD(P)H dehydrogenase (quinone): Metme_0216.
- Links 2-Polyprenyl-3-methyl-6-methoxy-1,4-benzoquinone and 2-Polyprenyl-3-methyl-5-hydroxy-6-methoxy-1,4-benzoquinone. 2-Polyprenyl-3-methyl-6-methoxy-1,4-benzoquinone + Reduced acceptor + Oxygen <=> 2-Polyprenyl-3-methyl-5-hydroxy-6-methoxy-1,4-benzoquinone + Acceptor + H2O (R08775, EC 1.14.13.-). Catalysed by 3-demethoxyubiquinol 3-hydroxylase: Metme_1631.
- Menaquinone => Menaquinol. Menaquinone + H+ + NADH <=> Menaquinol + NAD+ (R02964, EC 1.6.5.2). Catalysed by NAD(P)H dehydrogenase (quinone): Metme_0216.
- 2-Polyprenyl-6-methoxyphenol + Oxygen <=> 2-Polyprenyl-6-methoxy-1,4-benzoquinone + H2O (R08773, EC 1.14.13.-). Catalysed by 2-octaprenyl-6-methoxyphenol hydroxylase: Metme_0780.
- 2-Polyprenyl-6-methoxy-1,4-benzoquinone + S-Adenosyl-L-methionine <=> 2-Polyprenyl-3-methyl-6-methoxy-1,4-benzoquinone + S-Adenosyl-L-homocysteine (R08774). Catalysed by demethylmenaquinone methyltransferase / 2-methoxy-6-polyprenyl-1,4-benzoquinol methylase: Metme_0893.

The pathway described above: Ubiquinone and other terpenoid-quinone biosynthesis - Methylomonas methanica
KEGG pathway mmt00130
Class: Metabolism > Metabolism of cofactors and vitamins

Ubiquinone (UQ), also called coenzyme Q, and plastoquinone (PQ) are electron carriers in oxidative phosphorylation and photosynthesis, respectively. The quinoid nucleus of ubiquinone is derived from the shikimate pathway; 4-hydroxybenzoate is directly formed from chorismate in bacteria, while it can be formed from either chorismate or tyrosine in yeast. The following biosynthesis of terpenoid moiety involves reactions of prenylation, decarboxylation, and three hydroxylations alternating with three methylations. The order of these reactions are somewhat different between bacteria and yeast. Phylloquinone (vitamin K1), menaquinone (vitamin K2), and tocopherol (vitamin E) are fat-soluble vitamins. Phylloquinone is a compound present in all photosynthetic plants serving as a cofactor for photosystem I-mediated electron transport. Menaquinone is an obligatory component of the electron-transfer pathway in bacteria.
